A KEGG organism pathway
Organism: Corynebacterium zhongnanshanii (Prokaryotes > Bacteria > Actinomycetota > Corynebacterium)
Projected from a reference pathway through KEGG orthologs, so not all of it need apply to this organism.

[Reaction sequence 1 (genes listed for only part of it)]
Step 1: Phosphoenolpyruvate + D-Erythrose 4-phosphate => 2-Dehydro-3-deoxy-D-arabino-heptonate 7-phosphate. Phosphoenolpyruvate + D-Erythrose 4-phosphate + H2O <=> 2-Dehydro-3-deoxy-D-arabino-heptonate 7-phosphate + Orthophosphate (R01826, EC 2.5.1.54). Catalysed by 3-deoxy-7-phosphoheptulonate synthase: IAU67_03300.
Step 2: 2-Dehydro-3-deoxy-D-arabino-heptonate 7-phosphate => 3-Dehydroquinate. 2-Dehydro-3-deoxy-D-arabino-heptonate 7-phosphate <=> 3-Dehydroquinate + Orthophosphate (R03083, EC 4.2.3.4). Catalysed by 3-dehydroquinate synthase: IAU67_04700.
Step 3: 3-Dehydroquinate <=> 3-Dehydroshikimate. 3-Dehydroquinate <=> 3-Dehydroshikimate + H2O (R03084, EC 4.2.1.10). Catalysed by 3-dehydroquinate dehydratase II: aroQ (IAU67_04695).
Step 4: 3-Dehydroshikimate <=> Shikimate. Reaction R02413. No gene is listed for this step.
Step 5: Shikimate => Shikimate 3-phosphate. ATP + Shikimate <=> ADP + Shikimate 3-phosphate (R02412, EC 2.7.1.71). Catalysed by shikimate kinase: IAU67_04705.
Step 6: Shikimate 3-phosphate <=> 5-O-(1-Carboxyvinyl)-3-phosphoshikimate. Phosphoenolpyruvate + Shikimate 3-phosphate <=> Orthophosphate + 5-O-(1-Carboxyvinyl)-3-phosphoshikimate (R03460, EC 2.5.1.19). Catalysed by 3-phosphoshikimate 1-carboxyvinyltransferase: aroA (IAU67_07340).
Step 7: 5-O-(1-Carboxyvinyl)-3-phosphoshikimate => Chorismate. 5-O-(1-Carboxyvinyl)-3-phosphoshikimate <=> Chorismate + Orthophosphate (R01714, EC 4.2.3.5). Catalysed by chorismate synthase: aroC (IAU67_04710).

[Reaction sequence 2]
Step 1: Chorismate => Anthranilate. Chorismate + Ammonia <=> Anthranilate + Pyruvate + H2O (R00985, EC 4.1.3.27). Catalysed by anthranilate synthase component I: IAU67_03590. Alternatively: Chorismate + L-Glutamine <=> Anthranilate + Pyruvate + L-Glutamate (R00986, EC 4.1.3.27). Catalysed by anthranilate synthase component I: IAU67_03590.
Step 2: Anthranilate <=> N-(5-Phospho-D-ribosyl)anthranilate. N-(5-Phospho-D-ribosyl)anthranilate + Diphosphate <=> Anthranilate + 5-Phospho-alpha-D-ribose 1-diphosphate (R01073, EC 2.4.2.18). Catalysed by anthranilate phosphoribosyltransferase: trpD (IAU67_03240).
Step 3: N-(5-Phospho-D-ribosyl)anthranilate <=> 1-(2-Carboxyphenylamino)-1-deoxy-D-ribulose 5-phosphate (R03509, EC 5.3.1.24). Catalysed by phosphoribosyl isomerase A: priA (IAU67_03570).
Step 4: 1-(2-Carboxyphenylamino)-1-deoxy-D-ribulose 5-phosphate <=> Indoleglycerol phosphate. 1-(2-Carboxyphenylamino)-1-deoxy-D-ribulose 5-phosphate <=> Indoleglycerol phosphate + CO2 + H2O (R03508, EC 4.1.1.48). Catalysed by indole-3-glycerol phosphate synthase: trpC (IAU67_03600).
Step 5: Indoleglycerol phosphate <=> L-Tryptophan. L-Serine + Indoleglycerol phosphate <=> L-Tryptophan + D-Glyceraldehyde 3-phosphate + H2O (R02722, EC 4.2.1.20). Catalysed by tryptophan synthase alpha chain: IAU67_03610; tryptophan synthase beta chain: trpB (IAU67_03605), trpB (IAU67_07070).

[Reaction sequence 3]
Step 1: Chorismate <=> Prephenate (R01715, EC 5.4.99.5). Catalysed by chorismate mutase: IAU67_07195.
Step 2: Prephenate => Phenylpyruvate. Prephenate <=> Phenylpyruvate + H2O + CO2 (R01373, EC 4.2.1.51). Catalysed by prephenate dehydratase: pheA (IAU67_08390).
Step 3: Phenylpyruvate <=> L-Phenylalanine. L-Phenylalanine + 2-Oxoglutarate <=> Phenylpyruvate + L-Glutamate (R00694, EC 2.6.1.9). Catalysed by histidinol-phosphate aminotransferase: hisC (IAU67_00680), IAU67_03550.

[Reaction sequence 4]
Step 1: Chorismate <=> Prephenate. Reaction R01715 (IAU67_07195), as in step 1 of reaction sequence 3.
Step 2: Prephenate <=> 3-(4-Hydroxyphenyl)pyruvate. Prephenate + NAD+ <=> 3-(4-Hydroxyphenyl)pyruvate + CO2 + NADH + H+ (R01728, EC 1.3.1.12). Catalysed by prephenate dehydrogenase: IAU67_08580.
Step 3: 3-(4-Hydroxyphenyl)pyruvate <=> L-Tyrosine. L-Tyrosine + 2-Oxoglutarate <=> 3-(4-Hydroxyphenyl)pyruvate + L-Glutamate (R00734, EC 2.6.1.9). Catalysed by histidinol-phosphate aminotransferase: hisC, IAU67_03550.

[Further reactions]
L-Arogenate => L-Phenylalanine. L-Arogenate <=> L-Phenylalanine + H2O + CO2 (R00691, EC 4.2.1.51). Catalysed by prephenate dehydratase: pheA.
Indoleglycerol phosphate <=> Indole. Indoleglycerol phosphate <=> Indole + D-Glyceraldehyde 3-phosphate (R02340, EC 4.2.1.20). Catalysed by tryptophan synthase alpha chain: IAU67_03610; tryptophan synthase beta chain: trpB.
Indole => L-Tryptophan. L-Serine + Indole <=> L-Tryptophan + H2O (R00674, EC 4.2.1.20). Catalysed by tryptophan synthase alpha chain: IAU67_03610; tryptophan synthase beta chain: trpB.

Name of this pathway: Phenylalanine, tyrosine and tryptophan biosynthesis - Corynebacterium zhongnanshanii
KEGG pathway czo00400
Class: Metabolism > Amino acid metabolism
